# Glycolysis / Gluconeogenesis - Lentilactobacillus curieae
KEGG pathway lcu00010
Organism: Lentilactobacillus curieae (Prokaryotes > Bacteria > Bacilli > Lentilactobacillus)
Genes are placed on KEGG's reference pathway by orthology. The organism may not use every step.
Class: Metabolism > Carbohydrate metabolism

[Glycolysis, core module involving three-carbon compounds (module M00002, complete in this genome)]
1) Glycerone phosphate <=> D-Glyceraldehyde 3-phosphate. D-Glyceraldehyde 3-phosphate <=> Glycerone phosphate (R01015, EC 5.3.1.1). Catalysed by triosephosphate isomerase (TIM): PL11_007995.
2) D-Glyceraldehyde 3-phosphate <=> 3-Phospho-D-glyceroyl phosphate. D-Glyceraldehyde 3-phosphate + Orthophosphate + NAD+ <=> 3-Phospho-D-glyceroyl phosphate + NADH + H+ (R01061, EC 1.2.1.12). Catalysed by glyceraldehyde 3-phosphate dehydrogenase (phosphorylating): PL11_007985.
3) 3-Phospho-D-glyceroyl phosphate <=> 3-Phospho-D-glycerate. ATP + 3-Phospho-D-glycerate <=> ADP + 3-Phospho-D-glyceroyl phosphate (R01512, EC 2.7.2.3). Catalysed by phosphoglycerate kinase: PL11_007990.
4) 3-Phospho-D-glycerate <=> 2-Phospho-D-glycerate. 2-Phospho-D-glycerate <=> 3-Phospho-D-glycerate (R01518, EC 5.4.2.11). Catalysed by 2,3-bisphosphoglycerate-dependent phosphoglycerate mutase: gpmA (PL11_001575), PL11_007575.
5) 2-Phospho-D-glycerate <=> Phosphoenolpyruvate. 2-Phospho-D-glycerate <=> Phosphoenolpyruvate + H2O (R00658, EC 4.2.1.11). Catalysed by enolase 1/2/3: PL11_008000.
6) Phosphoenolpyruvate => Pyruvate. ATP + Pyruvate <=> ADP + Phosphoenolpyruvate (R00200, EC 2.7.1.40). Catalysed by pyruvate kinase: PL11_009325.

[Pyruvate oxidation, pyruvate => acetyl-CoA (module M00307, complete in this genome)]
1) Pyruvate + Thiamin diphosphate => 2-(alpha-Hydroxyethyl)thiamine diphosphate. Pyruvate + Thiamin diphosphate <=> 2-(alpha-Hydroxyethyl)thiamine diphosphate + CO2 (R00014, EC 1.2.4.1). Catalysed by pyruvate dehydrogenase E1 component subunit alpha: PL11_000610; pyruvate dehydrogenase E1 component subunit beta: PL11_000605.
2) 2-(alpha-Hydroxyethyl)thiamine diphosphate + Enzyme N6-(lipoyl)lysine <=> [Dihydrolipoyllysine-residue acetyltransferase] S-acetyldihydrolipoyllysine + Thiamin diphosphate (R03270, EC 1.2.4.1). Catalysed by pyruvate dehydrogenase E1 component subunit alpha: PL11_000610; pyruvate dehydrogenase E1 component subunit beta: PL11_000605.
3) [Dihydrolipoyllysine-residue acetyltransferase] S-acetyldihydrolipoyllysine <=> Acetyl-CoA + Enzyme N6-(dihydrolipoyl)lysine. Acetyl-CoA + Enzyme N6-(dihydrolipoyl)lysine <=> CoA + [Dihydrolipoyllysine-residue acetyltransferase] S-acetyldihydrolipoyllysine (R02569, EC 2.3.1.12). Catalysed by pyruvate dehydrogenase E2 component (dihydrolipoyllysine-residue acetyltransferase): PL11_000600.
- Alternative to steps 1-3: Pyruvate => Acetyl-CoA. Pyruvate + CoA + NAD+ <=> Acetyl-CoA + CO2 + NADH + H+ (R00209, EC 1.2.1.104). Catalysed by pyruvate dehydrogenase E1 component subunit alpha: PL11_000610; pyruvate dehydrogenase E1 component subunit beta: PL11_000605; dihydrolipoyl dehydrogenase: PL11_000595; pyruvate dehydrogenase E2 component (dihydrolipoyllysine-residue acetyltransferase): PL11_000600.
4) Enzyme N6-(dihydrolipoyl)lysine <=> Enzyme N6-(lipoyl)lysine. Enzyme N6-(dihydrolipoyl)lysine + NAD+ <=> Enzyme N6-(lipoyl)lysine + NADH + H+ (R07618, EC 1.8.1.4). Catalysed by dihydrolipoyl dehydrogenase: PL11_000595.

[Glycolysis (Embden-Meyerhof pathway), glucose => pyruvate (module M00001, partly present)]
1) alpha-D-Glucose => alpha-D-Glucose 6-phosphate. ATP + alpha-D-Glucose <=> ADP + alpha-D-Glucose 6-phosphate (R01786, EC 2.7.1.2). Catalysed by glucokinase: PL11_008660.
2) alpha-D-Glucose 6-phosphate <=> D-Fructose 6-phosphate (R13199, EC 5.3.1.9). Catalysed by glucose-6-phosphate isomerase: pgi (PL11_000045), pgi (PL11_001525).
3) D-Fructose 6-phosphate => D-Fructose 1,6-bisphosphate. Reaction R00756 or R05805. No gene is listed for this step.
4) D-Fructose 1,6-bisphosphate <=> Glycerone phosphate + D-Glyceraldehyde 3-phosphate. Reaction R01068. No gene is listed for this step.
5) Glycerone phosphate <=> D-Glyceraldehyde 3-phosphate. Reaction R01015 (PL11_007995), as in step 1 of module M00002.
6) D-Glyceraldehyde 3-phosphate <=> 3-Phospho-D-glyceroyl phosphate. Reaction R01061 (PL11_007985), as in step 2 of module M00002.
7) 3-Phospho-D-glyceroyl phosphate <=> 3-Phospho-D-glycerate. Reaction R01512 (PL11_007990), as in step 3 of module M00002.
8) 3-Phospho-D-glycerate <=> 2-Phospho-D-glycerate. Reaction R01518 (gpmA, PL11_007575), as in step 4 of module M00002.
9) 2-Phospho-D-glycerate <=> Phosphoenolpyruvate. Reaction R00658 (PL11_008000), as in step 5 of module M00002.
10) Phosphoenolpyruvate => Pyruvate. Reaction R00200 (PL11_009325), as in step 6 of module M00002.

[Further reactions]
- alpha-D-Glucose <=> beta-D-Glucose (R01602, EC 5.1.3.3). Catalysed by aldose 1-epimerase: PL11_004920.
- beta-D-Glucose => beta-D-Glucose 6-phosphate. ATP + beta-D-Glucose <=> ADP + beta-D-Glucose 6-phosphate (R01600, EC 2.7.1.2). Catalysed by glucokinase: PL11_008660.
- alpha-D-Glucose 6-phosphate <=> beta-D-Glucose 6-phosphate (R02739, EC 5.3.1.9). Catalysed by glucose-6-phosphate isomerase: pgi.
- alpha-D-Glucose 6-phosphate <=> beta-D-Fructose 6-phosphate (R02740, EC 5.3.1.9). Catalysed by glucose-6-phosphate isomerase: pgi.
- (S)-Lactate <=> Pyruvate. (S)-Lactate + NAD+ <=> Pyruvate + NADH + H+ (R00703, EC 1.1.1.27). Catalysed by L-lactate dehydrogenase: PL11_003635, PL11_007260.
- Ethanol <=> Acetaldehyde. Ethanol + NAD+ <=> Acetaldehyde + NADH + H+ (R00754, EC 1.1.1.1). Catalysed by acetaldehyde dehydrogenase / alcohol dehydrogenase: PL11_004740; alcohol dehydrogenase, propanol-preferring: PL11_004480, PL11_008560.
- D-Glucose 1-phosphate <=> alpha-D-Glucose 6-phosphate (R00959, EC 5.4.2.2). Catalysed by phosphoglucomutase: PL11_004980.

[Modules complete in this genome]
- Glycolysis, core module involving three-carbon compounds (M00002)
- Pyruvate oxidation, pyruvate => acetyl-CoA (M00307)
